# Phosphotransferase system (PTS) - Clostridium butyricum
KEGG pathway cbut02060
Organism: Clostridium butyricum (Prokaryotes > Bacteria > Clostridia > Clostridium)
The steps and any description are KEGG's general ones. This genome's genes are matched to them by orthology.
Class: Environmental Information Processing > Membrane transport

The phosphoenolpyruvate (PEP)-dependent phosphotransferase system (PTS) is a major mechanism used by bacteria for uptake of carbohydrates, particularly hexoses, hexitols, and disaccharides, where the source of energy is from PEP. The PTS consists of two general components, enzyme I (EI) and histidine phosphocarrier protein (HPr), and of membrane-bound sugar specific permeases (enzymes II). Each enzyme II (EII) complex consists of one or two hydrophobic integral membrane domains (domains C and D) and two hydrophilic domains (domains A and B). EII complexes may exist as distinct proteins or as a single multidomain protein. The PTS catalyzes the uptake of carbohydrates and their conversion into their respective phosphoesters during transport. There are four successive phosphoryl transfers in the PTS. Initial autophosphorylation of EI, using PEP as a substrate, is followed by transfer of the phosphoryl group from EI to HPr. EIIA catalyzes the self-phosphoryl transfer from HPr after which the phosphoryl group is transferred to histidine or cysteine residues of EIIB. The sugar is transported through the membrane-bound EIIC and is phosphorylated by the appropriate sugar-specific EIIB.

Interactions and regulation (reference wiring, genes placed by orthology):
ATN24_02655 [ptsI] activates ATN24_07760 [ptsH] by phosphorylation.
ATN24_07760 [ptsH] activates ATN24_17600 [crr]/ATN24_00500 [crr], ATN24_15170 [nagE], ATN24_00820 [scrA], ATN24_18855 [bglF]/ATN24_07715 [bglF]/ATN24_13550 [bglF], the complex of ATN24_19310 [treB] + ATN24_17600 [crr]/ATN24_00500 [crr], the complex of ATN24_03120 [celB] group (ATN24_03120 [celB], ATN24_19725 [celB], ATN24_20130 [celB], ATN24_01080 [celB], ATN24_15860 [celB], ATN24_15920 [celB]) + ATN24_03100 [celA] group (ATN24_03100 [celA], ATN24_19730 [celA], ATN24_20135 [celA], ATN24_01085 [celA], ATN24_15865 [celA], ATN24_15910 [celA], ATN24_18010 [celA]) + ATN24_03105 [celC] group (ATN24_03105 [celC], ATN24_19715 [celC], ATN24_20125 [celC], ATN24_01090 [celC], ATN24_03615 [celC], ATN24_15870 [celC], ATN24_15915 [celC]), ATN24_18810 [mngA], the complex of ATN24_18290 [manZ] + ATN24_20020 [manY]/ATN24_18285 [manY] + ATN24_18280 [manX], the complex of ATN24_03460 [agaV]/ATN24_00895 [agaV] + ATN24_03470 [agaE]/ATN24_00885 [agaE] + ATN24_03465 [agaW]/ATN24_00890 [agaW] + ATN24_20030 [agaF]/ATN24_03485 [agaF]/ATN24_00880 [agaF], ATN24_20030 [agaF]/ATN24_03485 [agaF]/ATN24_00880 [agaF], the complex of ATN24_14420 [ulaA] + ATN24_14425 [ulaC] + ATN24_14415 [ulaB], the complex of ATN24_02875 [gatB] + ATN24_02880 [gatC] + ATN24_02870 [gatA] and ATN24_00505 [ptsG] by phosphorylation.
ATN24_17600 [crr]/ATN24_00500 [crr] is linked to D-Glucose 6-phosphate (relation type not given).
The complex of ATN24_18290 [manZ] + ATN24_20020 [manY]/ATN24_18285 [manY] + ATN24_18280 [manX] is linked to D-Mannose 6-phosphate (relation type not given).
ATN24_00505 [ptsG] is linked to D-Glucose 6-phosphate (relation type not given).
ATN24_15170 [nagE] is linked to N-Acetyl-D-glucosamine 6-phosphate (relation type not given).
ATN24_17600 [crr]/ATN24_00500 [crr] is linked to Maltose 6'-phosphate/D-Glucose 6-phosphate (relation type not given).
ATN24_18855 [bglF]/ATN24_07715 [bglF]/ATN24_13550 [bglF] is linked to Arbutin 6-phosphate/Salicin 6-phosphate (relation type not given).
ATN24_00820 [scrA] is linked to Sucrose 6-phosphate (relation type not given).
ATN24_17600 [crr]/ATN24_00500 [crr] is linked to Arbutin 6-phosphate/Salicin 6-phosphate/6-Phospho-beta-D-glucosyl-(1,4)-D-glucose (relation type not given).
ATN24_20030 [agaF]/ATN24_03485 [agaF]/ATN24_00880 [agaF] is linked to D-Galactosamine 6-phosphate (relation type not given).
The complex of ATN24_03460 [agaV]/ATN24_00895 [agaV] + ATN24_03470 [agaE]/ATN24_00885 [agaE] + ATN24_03465 [agaW]/ATN24_00890 [agaW] + ATN24_20030 [agaF]/ATN24_03485 [agaF]/ATN24_00880 [agaF] is linked to N-Acetyl-D-galactosamine 6-phosphate (relation type not given).
ATN24_17600 [crr]/ATN24_00500 [crr] is linked to N-Acetylmuramic acid 6-phosphate (relation type not given).
The complex of ATN24_19310 [treB] + ATN24_17600 [crr]/ATN24_00500 [crr] is linked to alpha,alpha'-Trehalose 6-phosphate (relation type not given).
ATN24_18810 [mngA] is linked to 2-O-(6-Phospho-alpha-mannosyl)-D-glycerate (relation type not given).
The complex of ATN24_02875 [gatB] + ATN24_02880 [gatC] + ATN24_02870 [gatA] is linked to D-Galactose 6-phosphate (relation type not given).
The complex of ATN24_14420 [ulaA] + ATN24_14425 [ulaC] + ATN24_14415 [ulaB] is linked to L-Ascorbate 6-phosphate (relation type not given).
The complex of ATN24_03120 [celB] group + ATN24_03100 [celA] group + ATN24_03105 [celC] group is linked to N,N'-Diacetylchitobiose 6'-phosphate/6-Phospho-beta-D-glucosyl-(1,4)-D-glucose (relation type not given).
ATN24_07760 [ptsH] activates ATN24_11400 [fruA] by phosphorylation.
D-Glucose is linked to ATN24_17600 [crr]/ATN24_00500 [crr] (relation type not given).
D-Mannose is linked to the complex of ATN24_18290 [manZ] + ATN24_20020 [manY]/ATN24_18285 [manY] + ATN24_18280 [manX] (relation type not given).
ATN24_11405 [fruK] is linked to beta-D-Fructose 1,6-bisphosphate (relation type not given).
N-Acetyl-D-glucosamine is linked to ATN24_15170 [nagE] (relation type not given).
Maltose/D-Glucose is linked to ATN24_17600 [crr]/ATN24_00500 [crr] (relation type not given).
D-Glucose/D-Glucoside is linked to ATN24_00505 [ptsG] (relation type not given).
Sucrose is linked to ATN24_00820 [scrA] (relation type not given).
Arbutin/Salicin is linked to ATN24_18855 [bglF]/ATN24_07715 [bglF]/ATN24_13550 [bglF] (relation type not given).
Arbutin/Salicin/Cellobiose is linked to ATN24_17600 [crr]/ATN24_00500 [crr] (relation type not given).
N-Acetyl-D-galactosamine is linked to the complex of ATN24_03460 [agaV]/ATN24_00895 [agaV] + ATN24_03470 [agaE]/ATN24_00885 [agaE] + ATN24_03465 [agaW]/ATN24_00890 [agaW] + ATN24_20030 [agaF]/ATN24_03485 [agaF]/ATN24_00880 [agaF] (relation type not given).
D-Galactosamine is linked to ATN24_20030 [agaF]/ATN24_03485 [agaF]/ATN24_00880 [agaF] (relation type not given).
alpha,alpha-Trehalose is linked to the complex of ATN24_19310 [treB] + ATN24_17600 [crr]/ATN24_00500 [crr] (relation type not given).
N-Acetylmuramate is linked to ATN24_17600 [crr]/ATN24_00500 [crr] (relation type not given).
2-O-(alpha-D-Mannosyl)-D-glycerate is linked to ATN24_18810 [mngA] (relation type not given).
Ascorbate is linked to the complex of ATN24_14420 [ulaA] + ATN24_14425 [ulaC] + ATN24_14415 [ulaB] (relation type not given).
D-Galactose is linked to the complex of ATN24_02875 [gatB] + ATN24_02880 [gatC] + ATN24_02870 [gatA] (relation type not given).
Cellobiose/Chitobiose is linked to the complex of ATN24_03120 [celB] group + ATN24_03100 [celA] group + ATN24_03105 [celC] group (relation type not given).

Genes:
ATN24_02655: phosphoenolpyruvate--protein phosphotransferase [K08483; EC 2.7.3.9]
ATN24_07760: PTS sugar transporter subunit IIA [K02784]
ATN24_00505: PTS glucose transporter subunit IIB [K20118; EC 2.7.1.199]
ATN24_17600: PTS sugar transporter [K02777; EC 2.7.1.-]
ATN24_00500: PTS glucose transporter subunit IIA [K02777; EC 2.7.1.-]
ATN24_15170: PTS glucose transporter subunit IIBC [K02804; EC 2.7.1.193]
ATN24_02825: PTS transporter subunit IICB [K20108; EC 2.7.1.208]
ATN24_00820: PTS sugar transporter subunit IIA [K02810; EC 2.7.1.211]
ATN24_18855: PTS cellobiose transporter subunit IIC [K02757; EC 2.7.1.-]
ATN24_07715: PTS beta-glucoside transporter subunit EIIBCA [K02757; EC 2.7.1.-]
ATN24_13550: PTS beta-glucoside transporter subunit EIIBCA [K02757; EC 2.7.1.-]
ATN24_19100: PTS alpha-glucoside transporter subunit IIBC [K02750; EC 2.7.1.208, 2.7.1.-]
ATN24_19310: PTS maltose transporter subunit IIBC [K02819; EC 2.7.1.201]
ATN24_18810: PTS 2-O-a-mannosyl-D-glycerate transporter subunit IIABC [K11200; EC 2.7.1.195]
ATN24_03105: PTS cellobiose transporter subunit IIA [K02759; EC 2.7.1.196, 2.7.1.205]
ATN24_19715: PTS mannose transporter subunit IIA [K02759; EC 2.7.1.196, 2.7.1.205]
ATN24_20125: PTS dihydroxyacetone transporter [K02759; EC 2.7.1.196, 2.7.1.205]
ATN24_01090: PTS sorbose transporter subunit IIC [K02759; EC 2.7.1.196, 2.7.1.205]
ATN24_03615: PTS cellobiose transporter subunit IIA [K02759; EC 2.7.1.196, 2.7.1.205]
ATN24_15870: PTS sorbose transporter subunit IIC [K02759; EC 2.7.1.196, 2.7.1.205]
ATN24_15915: PTS sorbose transporter subunit IIC [K02759; EC 2.7.1.196, 2.7.1.205]
ATN24_03100: PTS sugar transporter subunit IIB [K02760; EC 2.7.1.196, 2.7.1.205]
ATN24_19730: PTS sugar transporter subunit IIB [K02760; EC 2.7.1.196, 2.7.1.205]
ATN24_20135: PTS sugar transporter subunit IIB [K02760; EC 2.7.1.196, 2.7.1.205]
ATN24_01085: PTS sugar transporter subunit IIB [K02760; EC 2.7.1.196, 2.7.1.205]
ATN24_15865: PTS sugar transporter subunit IIB [K02760; EC 2.7.1.196, 2.7.1.205]
ATN24_15910: PTS sugar transporter subunit IIB [K02760; EC 2.7.1.196, 2.7.1.205]
ATN24_18010: PTS sugar transporter subunit IIB [K02760; EC 2.7.1.196, 2.7.1.205]
ATN24_03120: PTS lactose transporter subunit IIC [K02761]
ATN24_19725: PTS lactose transporter subunit IIC [K02761]
ATN24_20130: PTS cellobiose transporter subunit IIC [K02761]
ATN24_01080: PTS cellobiose transporter subunit IIC [K02761]
ATN24_15860: PTS cellobiose transporter subunit IIC [K02761]
ATN24_15920: PTS cellobiose transporter subunit IIC [K02761]
ATN24_18280: PTS mannose transporter subunit EIIAB [K02794; EC 2.7.1.191]
ATN24_20020: PTS sorbose transporter subunit IIC [K02795]
ATN24_18285: PTS mannose/fructose/sorbose transporter subunit IIC [K02795]
ATN24_18290: PTS mannose family transporter subunit IID [K02796]
ATN24_20030: PTS fructose transporter subunit IIA [K02744; EC 2.7.1.-]
ATN24_03485: PTS fructose transporter subunit IIA [K02744; EC 2.7.1.-]
ATN24_00880: PTS sugar transporter [K02744; EC 2.7.1.-]
ATN24_03460: PTS N-acetylgalactosamine transporter subunit IIB [K02745; EC 2.7.1.-]
ATN24_00895: PTS N-acetylgalactosamine transporter subunit IIB [K02745; EC 2.7.1.-]
ATN24_03465: PTS N-acetylgalactosamine transporter subunit IIC [K02746]
ATN24_00890: PTS N-acetylgalactosamine transporter subunit IIC [K02746]
ATN24_03470: PTS N-acetylgalactosamine transporter subunit IID [K02747]
ATN24_00885: PTS N-acetylgalactosamine transporter subunit IID [K02747]
ATN24_02870: PTS fructose transporter subunit IIBC [K20112; EC 2.7.1.204]
ATN24_02875: PTS fructose transporter subunit IIB [K20113; EC 2.7.1.204]
ATN24_02880: PTS glucitol transporter subunit IIA [K20114]
ATN24_14425: PTS sugar transporter subunit IIA [K02821; EC 2.7.1.194]
ATN24_14415: PTS ascorbate transporter subunit IIB [K02822; EC 2.7.1.194]
ATN24_14420: PTS ascorbate transporter subunit IIC [K03475]
ATN24_11400: PTS fructose transporter subunit IIC [K02770; EC 2.7.1.202]
ATN24_11405: 1-phosphofructokinase [K00882; EC 2.7.1.56]
